A KEGG organism pathway
Organism: Halobacillus salinarum (Prokaryotes > Bacteria > Bacilli > Halobacillus)
Projected from a reference pathway through KEGG orthologs, so not all of it need apply to this organism.
Only part of this genome's gene assignments is listed here.

Reaction sequence 1:
1) L-Arginine => Agmatine. L-Arginine <=> Agmatine + CO2 (R00566, EC 4.1.1.19). Catalysed by arginine decarboxylase: MUN89_14720.
2) Agmatine => Putrescine. Agmatine + H2O <=> Putrescine + Urea (R01157, EC 3.5.3.11). Catalysed by agmatinase: speB (MUN89_04985).
3) New starting compound: S-Adenosyl-L-methionine => S-Adenosylmethioninamine. S-Adenosyl-L-methionine + H+ <=> S-Adenosylmethioninamine + CO2 (R00178, EC 4.1.1.50). Catalysed by S-adenosylmethionine decarboxylase: speD (MUN89_09835).
4) S-Adenosylmethioninamine + Putrescine => Spermidine. S-Adenosylmethioninamine + Putrescine <=> 5'-Methylthioadenosine + Spermidine (R01920, EC 2.5.1.16). Catalysed by spermidine synthase: speE (MUN89_04980), MUN89_09695.

Reaction sequence 2:
1) L-Glutamate => L-Glutamyl 5-phosphate. ATP + L-Glutamate <=> ADP + L-Glutamyl 5-phosphate (R00239, EC 2.7.2.11). Catalysed by glutamate 5-kinase: proB (MUN89_18740), proB (MUN89_21125).
2) L-Glutamyl 5-phosphate => L-Glutamate 5-semialdehyde. L-Glutamate 5-semialdehyde + Orthophosphate + NADP+ <=> L-Glutamyl 5-phosphate + NADPH + H+ (R03313, EC 1.2.1.41). Catalysed by glutamate-5-semialdehyde dehydrogenase: MUN89_18735.
3) L-Glutamate 5-semialdehyde <=> (S)-1-Pyrroline-5-carboxylate. L-Glutamate 5-semialdehyde <=> (S)-1-Pyrroline-5-carboxylate + H2O (R03314). Non-enzymatic.
4) (S)-1-Pyrroline-5-carboxylate <=> L-Proline. L-Proline + NADP+ <=> (S)-1-Pyrroline-5-carboxylate + NADPH + H+ (R01251, EC 1.5.1.2). Catalysed by pyrroline-5-carboxylate reductase: proC (MUN89_17120), proC (MUN89_18745).

Reaction sequence 3 (genes listed for only part of it):
1) Putrescine => N-Acetylputrescine. Reaction R01156.
2) N-Acetylputrescine => N4-Acetylaminobutanal. N-Acetylputrescine + H2O + Oxygen <=> N4-Acetylaminobutanal + Ammonia + Hydrogen peroxide (R04025, EC 1.4.3.4). Catalysed by monoamine oxidase: MUN89_12640, MUN89_17760.
3) N4-Acetylaminobutanal => 4-Acetamidobutanoate. N4-Acetylaminobutanal + NAD+ + H2O <=> 4-Acetamidobutanoate + NADH + H+ (R05050, EC 1.2.1.3). Catalysed by aldehyde dehydrogenase (NAD+): MUN89_11635.
4) 4-Acetamidobutanoate => 4-Aminobutanoate. Reaction R01987.

Reaction sequence 4:
1) L-Proline => (S)-1-Pyrroline-5-carboxylate. L-Proline + Quinone <=> (S)-1-Pyrroline-5-carboxylate + Hydroquinone (R01253, EC 1.5.5.2). Catalysed by proline dehydrogenase: MUN89_06350, MUN89_08900.
2) (S)-1-Pyrroline-5-carboxylate <=> L-Glutamate 5-semialdehyde. L-Glutamate 5-semialdehyde <=> (S)-1-Pyrroline-5-carboxylate + H2O (R03314). Non-enzymatic.
3) L-Glutamate 5-semialdehyde => L-Glutamate. L-Glutamate 5-semialdehyde + NADP+ + H2O <=> L-Glutamate + NADPH + H+ (R13148, EC 1.2.1.88). Catalysed by 1-pyrroline-5-carboxylate dehydrogenase: pruA (MUN89_06355), pruA (MUN89_19795).

Further reactions:
* (S)-1-Pyrroline-5-carboxylate <=> L-Proline. L-Proline + NAD+ <=> (S)-1-Pyrroline-5-carboxylate + NADH + H+ (R01248, EC 1.5.1.2). Catalysed by pyrroline-5-carboxylate reductase: proC.
* N(omega)-Hydroxyarginine => Nitric oxide. 2 N(omega)-Hydroxyarginine + Reduced flavodoxin + 2 Oxygen <=> 2 L-Citrulline + 2 Nitric oxide + Oxidized flavodoxin + 2 H2O (R11713, EC 1.14.14.47). Catalysed by nitric-oxide synthase, bacterial: MUN89_21650.
* 4-Guanidinobutanamide => 4-Guanidinobutanoate. 4-Guanidinobutanamide + H2O <=> 4-Guanidinobutanoate + Ammonia (R03180, EC 3.5.1.4). Catalysed by amidase: MUN89_17700.
* L-Arginine => N(omega)-Hydroxyarginine. 2 L-Arginine + 2 Reduced flavodoxin + 2 Oxygen <=> 2 N(omega)-Hydroxyarginine + 2 Oxidized flavodoxin + 2 H2O (R11712, EC 1.14.14.47). Catalysed by nitric-oxide synthase, bacterial: MUN89_21650.
* 4-Aminobutyraldehyde => 4-Aminobutanoate. 4-Aminobutyraldehyde + NADP+ + H2O <=> 4-Aminobutanoate + NADPH + H+ (R01986, EC 1.2.1.3). Catalysed by aldehyde dehydrogenase (NAD+): MUN89_11635.
* 4-Aminobutyraldehyde => 4-Aminobutanoate. 4-Aminobutyraldehyde + NAD+ + H2O <=> 4-Aminobutanoate + NADH + H+ (R02549, EC 1.2.1.3). Catalysed by aldehyde dehydrogenase (NAD+): MUN89_11635.
* Putrescine => N-Acetylputrescine. Acetyl-CoA + Putrescine <=> CoA + N-Acetylputrescine (R01154, EC 2.3.1.57). Catalysed by diamine N-acetyltransferase: MUN89_02725.
* L-Glutamate 5-semialdehyde => L-Glutamate. L-Glutamate 5-semialdehyde + NAD+ + H2O <=> L-Glutamate + NADH + H+ (R00245, EC 1.2.1.88). Catalysed by 1-pyrroline-5-carboxylate dehydrogenase: pruA.
* (S)-1-Pyrroline-5-carboxylate => L-Glutamate. (S)-1-Pyrroline-5-carboxylate + NAD+ + 2 H2O <=> L-Glutamate + NADH + H+ (R00707, EC 1.2.1.88). Catalysed by 1-pyrroline-5-carboxylate dehydrogenase: pruA.
* L-Proline => Hydroxyproline. L-Proline + 2-Oxoglutarate + Oxygen <=> Hydroxyproline + Succinate + CO2 (R01252, EC 1.14.11.2). Catalysed by prolyl 4-hydroxylase: MUN89_20820.
* L-1-Pyrroline-3-hydroxy-5-carboxylate => Hydroxyproline. Hydroxyproline + NAD+ <=> L-1-Pyrroline-3-hydroxy-5-carboxylate + NADH + H+ (R03291, EC 1.5.1.2). Catalysed by pyrroline-5-carboxylate reductase: proC.
* L-1-Pyrroline-3-hydroxy-5-carboxylate => Hydroxyproline. Hydroxyproline + NADP+ <=> L-1-Pyrroline-3-hydroxy-5-carboxylate + NADPH + H+ (R03293, EC 1.5.1.2). Catalysed by pyrroline-5-carboxylate reductase: proC.
* L-4-Hydroxyglutamate semialdehyde => L-erythro-4-Hydroxyglutamate. L-erythro-4-Hydroxyglutamate + NADH + H+ <=> L-4-Hydroxyglutamate semialdehyde + NAD+ + H2O (R05051, EC 1.2.1.88). Catalysed by 1-pyrroline-5-carboxylate dehydrogenase: pruA.
* L-erythro-4-Hydroxyglutamate => (4R)-4-Hydroxy-2-oxoglutarate. L-erythro-4-Hydroxyglutamate + 2-Oxoglutarate <=> (4R)-4-Hydroxy-2-oxoglutarate + L-Glutamate (R05052, EC 2.6.1.1). Catalysed by aspartate aminotransferase: MUN89_12245.
* L-erythro-4-Hydroxyglutamate => (4R)-4-Hydroxy-2-oxoglutarate. D-Aspartate + (4R)-4-Hydroxy-2-oxoglutarate <=> Oxaloacetate + L-erythro-4-Hydroxyglutamate (R05053, EC 2.6.1.21). Catalysed by D-alanine transaminase: dat (MUN89_16860).
* L-1-Pyrroline-3-hydroxy-5-carboxylate => L-erythro-4-Hydroxyglutamate. L-1-Pyrroline-3-hydroxy-5-carboxylate + NAD+ + 2 H2O <=> L-erythro-4-Hydroxyglutamate + NADH + H+ (R04444, EC 1.2.1.88). Catalysed by 1-pyrroline-5-carboxylate dehydrogenase: pruA.
* L-1-Pyrroline-3-hydroxy-5-carboxylate => L-erythro-4-Hydroxyglutamate. L-1-Pyrroline-3-hydroxy-5-carboxylate + NADP+ + 2 H2O <=> L-erythro-4-Hydroxyglutamate + NADPH + H+ (R04445, EC 1.2.1.88). Catalysed by 1-pyrroline-5-carboxylate dehydrogenase: pruA.
* Peptide => L-Proline. Peptide + H2O <=> L-Proline + Peptide (R00135, EC 3.4.11.5). Catalysed by proline iminopeptidase: MUN89_12750.

The pathway described above: Arginine and proline metabolism - Halobacillus salinarum
KEGG pathway hsan00330
Class: Metabolism > Amino acid metabolism

Modules complete in this genome:
* Polyamine biosynthesis, arginine => agmatine => putrescine => spermidine (M00133)
* GABA biosynthesis, eukaryotes, putrescine => GABA (M00135)
* Proline biosynthesis, glutamate => proline (M00015)
* Proline degradation, proline => glutamate (M00970)
